Organism: Salinimonas sediminis N102, genome GCF_003429285.1 (Gammaproteobacteria); 9 of 12 orthologous groups of one pathway present.

- AtpA, FoF1-type ATP synthase, alpha subunit (COG0056; EC 7.1.2.2): D0Y50_RS00100 (WP_108568567.1, 513 aa)
- AtpD, FoF1-type ATP synthase, beta subunit (COG0055; EC 7.1.2.2): D0Y50_RS00110 (WP_108568565.1, 461 aa)
- AtpG, FoF1-type ATP synthase, gamma subunit (COG0224; EC 7.1.2.2): D0Y50_RS00105 (WP_117314872.1, 286 aa)
- AtpH, FoF1-type ATP synthase, delta subunit (COG0712; EC 7.1.2.2): D0Y50_RS00095 (WP_108568568.1, 177 aa)
- AtpC, FoF1-type ATP synthase, epsilon subunit (COG0355; EC 7.1.2.2): D0Y50_RS00115 (WP_108568564.1, 138 aa)
- AtpB, FoF1-type ATP synthase, membrane subunit a (COG0356; EC 7.1.2.2): D0Y50_RS00080 (WP_108568570.1, 286 aa)
- AtpF, FoF1-type ATP synthase, membrane subunit b or b' (COG0711; EC 7.1.2.2): D0Y50_RS00090 (WP_108568569.1, 156 aa)
- AtpE, FoF1-type ATP synthase, membrane subunit c/Archaeal/vacuolar-type H+-ATPase, subunit K (COG0636; EC 7.1.2.2): D0Y50_RS00085 (WP_012520222.1, 73 aa)
- AtpI, FoF1-type ATP synthase accessory protein AtpI (COG3312; EC 7.1.2.2): D0Y50_RS00075 (WP_108568571.1, 128 aa)
Not found in this genome: AtpZ (COG5336), Atp1 (COG5756), AtpR (COG5757)

Pathway or system: FoF1-type ATP synthase.
